One subsystem of Path2Models BMID000000141419, a genome-scale metabolic model of Plasmodium yoelii yoelii 17XNL: 6 reactions and 4 genes.
The model assigns no subsystems; reactions are grouped by the KEGG pathway of their KEGG reaction, so a group may be only a fragment of its pathway. Arrows are two-way because the pipeline did not curate directions.

1. Acetyl-CoA:acetyl-CoA C-acetyltransferase, EC 2.3.1.16, 2.3.1.9
   CoA + acetoacetyl-CoA(4-) <-> 2 acetyl-CoA(4-)  (intracellular)
   Genes: PY01991
   KEGG R00238

2. R04313, EC 3.4.-.-
   2 H2O + Protein N6,N6,N6-trimethyl-L-lysine <-> N(6),N(6),N(6)-trimethyl-L-lysine + 2 protein polypeptide chain  (intracellular)
   Genes: PY02677
   KEGG R04313

3. S-adenosyl-L-methionine:cytochrome-c-L-lysine N6-methyltransferase, EC 2.1.1.43, 2.1.1.59, 2.1.1.60
   S-adenosyl-L-homocysteine + Protein N6,N6,N6-trimethyl-L-lysine <-> S-adenosyl-L-methionine + protein N6,N6-dimethyl-L-lysine  (intracellular)
   Genes: PY01349
   KEGG R04867

4. S-adenosyl-L-methionine:cytochrome-c-L-lysine N6-methyltransferase, EC 2.1.1.43, 2.1.1.59, 2.1.1.60
   S-adenosyl-L-homocysteine + protein N6,N6-dimethyl-L-lysine <-> S-adenosyl-L-methionine + Protein N6-methyl-L-lysine  (intracellular)
   Genes: PY01349
   KEGG R04866

5. R03875, EC 2.1.1.43, 2.1.1.59, 2.1.1.60
   H(+) + S-adenosyl-L-homocysteine + Protein N6-methyl-L-lysine <-> S-adenosyl-L-methionine + Protein lysine  (intracellular)
   Genes: PY01349
   KEGG R03875

6. 2-Oxoadipate:lipoamde 2-oxidoreductase(decarboxylating and acceptor-succinylating), EC 1.2.4.2
   2 H(+) + 2-oxoadipate(2-) + Enzyme N6-(lipoyl)lysine <-> CO(2) + [Dihydrolipoyllysine-residue succinyltransferase] S-glutaryldihydrolipoyllysine  (intracellular)
   Genes: PY02421
   KEGG R01940

Genes: PY01991, PY02677, PY01349, PY02421

Subsystem: Lysine degradation